Organism: Fermentimonas caenicola. Proteins placed by automatic annotation (unreviewed entries).

Sub-pathway: N-formimidoyl-L-glutamate from L-histidine
Step 1 of 3: histidine ammonia-lyase (EC 4.3.1.3). Genes: hutH (ING2E5B_1135, A0A098C1S1)
  L-histidine = trans-urocanate + NH4(+) [RHEA:21232]

Not placed at a step:
Other members. Genes: ftcd (ING2E5B_1142, A0A098BZ00)

Pathway: L-histidine degradation into L-glutamate (amino-acid degradation) in Fermentimonas caenicola.
